Hexose metabolism in Sinorhizobium medicae WSM419

Class: Carbohydrate metabolism. Proteins placed by automatic annotation (unreviewed entries).

Member: aldose 1-epimerase (EC 5.1.3.3). Genes: Smed_3031 (A6UDX8)
  alpha-D-glucose = beta-D-glucose [RHEA:10264]
